L-phenylalanine biosynthesis in Metschnikowia pulcherrima

Class: Amino-acid biosynthesis. Proteins placed by automatic annotation (unreviewed entries).

Other members. Genes: HF325_006713 (A0A8H7GMR6)
